Organism: Oropetium thomaeum
Source: MapMan bin assignment (PLAZA 5.0)

Catalytic subunit (2):
Ot_Chr1_g14179, Ot_Chr1_g11265

Regulatory subunit (1):
Ot_Chr1_g02717

MapMan bin: Amino acid metabolism > biosynthesis > aspartate family > aspartate-derived amino acids > isoleucine > acetolactate synthase complex
Identifier: 4.1.2.2.8.3
Parent bin: Amino acid metabolism > biosynthesis > aspartate family > aspartate-derived amino acids > isoleucine
Child terms with annotated genes: Amino acid metabolism > biosynthesis > aspartate family > aspartate-derived amino acids > isoleucine > acetolactate synthase complex > catalytic subunit (2); Amino acid metabolism > biosynthesis > aspartate family > aspartate-derived amino acids > isoleucine > acetolactate synthase complex > regulatory subunit (1)
